Organism: Brenneria goodwinii. Proteins placed by automatic annotation (unreviewed entries).

Member: D-alanine--D-alanine ligase (EC 6.3.2.4). Genes: ddl (BN1221_02420, A0A0G4JVK3)
  2 D-alanine + ATP = D-alanyl-D-alanine + ADP + phosphate + H(+) [RHEA:11224]
Member: UDP-N-acetylmuramate dehydrogenase (EC 1.3.1.98). Genes: murB (BN1221_01275c, A0A0G4JT05)
  UDP-N-acetyl-alpha-D-muramate + NADP(+) = UDP-N-acetyl-3-O-(1-carboxyvinyl)-alpha-D-glucosamine + NADPH + H(+) [RHEA:12248]
Member: glutamate racemase (EC 5.1.1.3). Genes: murI (BN1221_01280c, A0A0G4JSE2)
  L-glutamate = D-glutamate [RHEA:12813]
Member: UDP-N-acetylmuramoyl-L-alanine--D-glutamate ligase (EC 6.3.2.9). Genes: murD (BN1221_02416, A0A0G4JVI3)
  UDP-N-acetyl-alpha-D-muramoyl-L-alanine + D-glutamate + ATP = UDP-N-acetyl-alpha-D-muramoyl-L-alanyl-D-glutamate + ADP + phosphate + H(+) [RHEA:16429]
Member: UDP-N-acetylglucosamine 1-carboxyvinyltransferase (EC 2.5.1.7). Genes: murA (BN1221_01164c, A0A0G4JS72)
  phosphoenolpyruvate + UDP-N-acetyl-alpha-D-glucosamine = UDP-N-acetyl-3-O-(1-carboxyvinyl)-alpha-D-glucosamine + phosphate [RHEA:18681]
Member: UDP-N-acetylmuramate--L-alanine ligase (EC 6.3.2.8). Genes: murC (BN1221_02419, A0A0G4JVN8)
  UDP-N-acetyl-alpha-D-muramate + L-alanine + ATP = UDP-N-acetyl-alpha-D-muramoyl-L-alanine + ADP + phosphate + H(+) [RHEA:23372]
Member: UDP-N-acetylmuramoyl-L-alanyl-D-glutamate--2,6-diaminopimelate ligase (EC 6.3.2.13). Genes: murE (BN1221_02413, A0A0G4JW79)
  UDP-N-acetyl-alpha-D-muramoyl-L-alanyl-D-glutamate + meso-2,6-diaminopimelate + ATP = UDP-N-acetyl-alpha-D-muramoyl-L-alanyl-gamma-D-glutamyl-meso-2,6-diaminopimelate + ADP + phosphate + H(+) [RHEA:23676]
Member: peptidoglycan glycosyltransferase (EC 2.4.99.28). Genes: mrdB (BN1221_00169, A0A0G4JPC1), mtgA (BN1221_01144c, A0A0G4JS56), BN1221_02036c (A0A0G4JUL2), ftsW (BN1221_02417, A0A0G4JVK0), BN1221_02811 (A0A0G4JX91)
  [GlcNAc-(1->4)-Mur2Ac(oyl-L-Ala-gamma-D-Glu-L-Lys-D-Ala-D-Ala)](n)-di-trans,octa-cis-undecaprenyl diphosphate + beta-D-GlcNAc-(1->4)-Mur2Ac(oyl-L-Ala-gamma-D-Glu-L-Lys-D-Ala-D-Ala)-di-trans,octa-cis-undecaprenyl diphosphate = [GlcNAc-(1->4)-Mur2Ac(oyl-L-Ala-gamma-D-Glu-L-Lys-D-Ala-D-Ala)](n+1)-di-trans,octa-cis-undecaprenyl diphosphate + di-trans,octa-cis-undecaprenyl diphosphate + H(+) [RHEA:23708]
Member: UDP-N-acetylmuramoyl-tripeptide--D-alanyl-D-alanine ligase (EC 6.3.2.10). Genes: murF (BN1221_02414, A0A0G4JVN5)
  D-alanyl-D-alanine + UDP-N-acetyl-alpha-D-muramoyl-L-alanyl-gamma-D-glutamyl-meso-2,6-diaminopimelate + ATP = UDP-N-acetyl-alpha-D-muramoyl-L-alanyl-gamma-D-glutamyl-meso-2,6-diaminopimeloyl-D-alanyl-D-alanine + ADP + phosphate + H(+) [RHEA:28374]
Member: phospho-N-acetylmuramoyl-pentapeptide-transferase (EC 2.7.8.13). Genes: mraY (BN1221_02415, A0A0G4JVJ9)
  UDP-N-acetyl-alpha-D-muramoyl-L-alanyl-gamma-D-glutamyl-meso-2,6-diaminopimeloyl-D-alanyl-D-alanine + di-trans,octa-cis-undecaprenyl phosphate = di-trans,octa-cis-undecaprenyl diphospho-N-acetyl-alpha-D-muramoyl-L-alanyl-D-glutamyl-meso-2,6-diaminopimeloyl-D-alanyl-D-alanine + UMP [RHEA:28386]
Member: undecaprenyldiphospho-muramoylpentapeptide beta-N-acetylglucosaminyltransferase (EC 2.4.1.227). Genes: murG (BN1221_02418, A0A0G4JW83)
  di-trans,octa-cis-undecaprenyl diphospho-N-acetyl-alpha-D-muramoyl-L-alanyl-D-glutamyl-meso-2,6-diaminopimeloyl-D-alanyl-D-alanine + UDP-N-acetyl-alpha-D-glucosamine = di-trans,octa-cis-undecaprenyl diphospho-[N-acetyl-alpha-D-glucosaminyl-(1->4)]-N-acetyl-alpha-D-muramoyl-L-alanyl-D-glutamyl-meso-2,6-diaminopimeloyl-D-alanyl-D-alanine + UDP + H(+) [RHEA:31227]
Other members. Genes: BN1221_00171 (A0A0G4JPA4), mrdA (BN1221_00168, A0A0G4JPA9), BN1221_00716 (A0A0G4JQU9), ftsI (BN1221_02412, A0A0G4JVJ7), BN1221_02717c (A0A0G4JWJ2), BN1221_03778 (A0A0G4JZ92), murJ (BN1221_04480c, A0A0G4K1H5), BN1221_04599c (A0A0G4K1P7), BN1221_04508c (A0A0G4K216)

Pathway: peptidoglycan biosynthesis (cell wall biogenesis) in Brenneria goodwinii.
